Pentose phosphate pathway in Ethanoligenens harbinense YUAN-3

Genome GCF_000178115.2 (Clostridia); 4 of 8 orthologous groups present.

- Rpe, Ribulose-5-phosphate 3-epimerase (COG0036; EC 5.1.3.1): ETHHA_RS00195 (WP_013484009.1, 214 aa)
  D-ribulose 5-phosphate = D-xylulose 5-phosphate
- RpiA, Ribose 5-phosphate isomerase A (COG0120; EC 5.3.1.6): ETHHA_RS03975 (WP_013484720.1, 220 aa)
  aldehydo-D-ribose 5-phosphate = D-ribulose 5-phosphate
- RpiB, Ribose 5-phosphate isomerase B (COG0698; EC 5.3.1.6): ETHHA_RS08610 (WP_013485588.1, 148 aa), ETHHA_RS13480 (WP_013486511.1, 157 aa)
  aldehydo-D-ribose 5-phosphate = D-ribulose 5-phosphate
- TalB, Transaldolase (COG0176; EC 2.2.1.2): ETHHA_RS03315 (WP_013484595.1, 215 aa)
  D-sedoheptulose 7-phosphate + D-glyceraldehyde 3-phosphate = D-erythrose 4-phosphate + beta-D-fructose 6-phosphate
Not found in this genome: Zwf (COG0364), Pgl (COG0363), Gnd (COG0362), TktA (COG0021)
